GlycosylTransferase family GT110

CAZy family.
Activities in Family: UDP-D-xylose:ribitol-5-phosphate β-1,4-xylosyltransferase (EC 2.4.2.-);
Note: Family created after Praissman et al. (2016) [PMID=27130732] who demonstrated the UDP-D-xylose:ribitol-5-phosphate b-1,4-xylosyltransferase activity of the human protein TMEM5.

Characterized enzymes:
UDP-D-xylose:ribitol-5-phosphate β-1,4-xylosyltransferase (Rxylt1; TMEM5), EC 2.4.2.- - Homo sapiens; GenBank BAA76500.1; UniProt Q9Y2B1